Ether lipid biosynthesis
Organism: Rattus norvegicus. WikiPathways WP5275.
This pathway was inferred from Homo sapiens pathway WP5275.gpml (WP5275_r142523) with a 85.0% conversion rate.
Classified as: rhizomelic chondrodysplasia punctata type 5; rhizomelic chondrodysplasia punctata type 1; lipid metabolic pathway; Zellweger syndrome; rhizomelic chondrodysplasia punctata; rhizomelic chondrodysplasia punctata type 2; classic metabolic pathway; rhizomelic chondrodysplasia punctata type 3; peroxisome biogenesis disorder 1A; Zellweger syndrome pathway; ether lipid metabolic pathway

Ether lipid biosynthesis in humans.

Ether lipids (e.g. plasmalogens), are peroxisome-derived glycerophospholipids where the hydrocarbon chain at the sn-1 position of the glycerol backbone is attached by an ether bond (single bond between carbon and oxygen atom). Ether lipids are used to form non-lamellar inverted hexagonal structures in model membranes (indicating they could facilitate membrane fusion processes). Lipid raft microdomains (cholesterol-rich membrane regions involved in cellular signaling) rely on ether lipids for their organization and stability. [PMID:28523433].

The pathway knowledge depicted in this model stems from Robert C. Murphy, who endorsed version r123734.

Metabolic conversion missing an identifier from Rhea have been visualized with double line thickness.

Interactions (the order is not curated; it follows the arrows of the diagram):
1. [Fatty acid biosynthesis] -> Fatty acid
2. Fatty acid => Acyl-CoA (catalysed by ACS; "fatty acids are first activated to fatty acyl-CoAs by an acyl-CoA synthetase (ACS) associated with the peroxisomal membrane." [PMID:28523433]; PMID 28523433)
3. Acyl-CoA is linked to Acyl-CoA
4. Acyl-CoA => Fatty alcohol + PFCRD (catalysed by (Far1, Far2); Rhea 52717; PMID 15220348, 28523433)
5. Acyl-CoA + DHAP => Acyl-GnP + Coenzyme A + RCDP2 (catalysed by Gnpat; Rhea 17658; PMID 15687349)
6. Fatty alcohol is linked to Fatty alcohol
7. Acyl-GnP + Fatty alcohol => Alkyl-GnP + Fatty acid + RCDP3 (catalysed by Agps; Rhea 36172; PMID 8399344)
8. Acyl-GnP is linked to Acyl-GnP (catalysed by Dhrs7b; PMID 28523433)
9. Alkyl-GnP is linked to Alkyl-GnP (catalysed by Dhrs7b; PMID 28523433)
10. Alkyl-GnP => LPA-O (catalysed by UNIDENTIFIED, Dhrs7b; Rhea 36176; PMID 28523433)
11. LPA-O + Acyl-CoA => PA-O + Coenzyme A (catalysed by Lpcat1; Rhea 36236)
12. PA-O => DG-O (catalysed by (Lpin3, Lpin1, Lpin2); Rhea 36240; Rhea ID matching based on EC-code overlap.; PMID 20231281)
13. DG-O => PE-O (catalysed by Cept1; Rhea 36188; PMID 10191259)
14. DG-O => PC-O (catalysed by Cept1; Rhea 36180; PMID 10191259)
15. DG-O => GalEAG (catalysed by Ugt8; Rhea 13094; Reaction does not seem to be represented in Rhea, nor linked from UniProt to Rhea.; PMID 10801776)
16. PE-O => PE-P (catalysed by PEDS1; Rhea 22957; PMID 32209662, 31604315, 33859415)
17. PE-O => Fatty Aldehyde (catalysed by Agmo)
18. PE-P => LPE-P
19. LPE-P => MG-P
20. MG-P => LPA-P
21. LPA-P => PA-P
22. PA-P => DG-Plasmalogen
23. DG-Plasmalogen => PC-Plasmalogen
24. Fatty Aldehyde => Fatty Acid (catalysed by Aldh3a2)
25. PC-O => Fatty Aldehyde (catalysed by Agmo)
26. GalEAG => Seminolipid (catalysed by Gal3st1; Rhea 41745; PMID 8830034)
27. Seminolipid => GalEAG (catalysed by Arsa; Rhea 21301; PMID 237979)
28. Acyl-GnP => LPA (catalysed by Dhrs7b; PMID 28523433)
29. (Pex1, Pex3, Pex16, PEX19) is required for organelle (PMID 28523433)
30. organelle -> Neonatal adrenoleukodystrophy (dashed line)
31. organelle -> Zellweger syndrome (dashed line)
32. Pex5l -> RCDP5 (dashed line)
33. Agps is linked to Agps + RCDP1 + RCDP5 (requires Pex7; stimulated by (Pex5l, Pex7); PMID 28523433)
34. 1-O-alkyl-sn-glycerol => LPA-O (catalysed by Dgkq; Rhea 16938)

Genes and proteins (24): Dhrs7b, Lpin3, Gnpat, Pex1, Agmo, Acad10, Arsa, Aldh3a2, Peds1, Lpcat1, Agps, Pex5l, Pex7, Gal3st1, Lpin1, Dgkq, Ugt8, Lpin2, Cept1, Far1, Far2, Pex3, Pex16, PEX19

Metabolites: PC-Plasmalogen, DG-O, Acyl-CoA, MG-P, Alkyl-GnP, Fatty acid, LPA, Acyl-GnP, Coenzyme A, Fatty Acid, LPA-P, LPA-O, DG-Plasmalogen, GalEAG, 1-O-alkyl-sn-glycerol, PA-P, PC-O, PE-O, PA-O, PE-P, Fatty Aldehyde, Fatty alcohol, DHAP, Seminolipid, LPE-P

Linked pathways: Fatty acid biosynthesis
Diagram labels: Required for normal assembly and functions of peroxisomes; Peroxisome; Uncertain if PexRAP is used as transporter, catalyzer, or both.; Endoplasmic reticulum
Notes on components:
- UNIDENTIFIED: Putative EC number as found in RHGEA entry https://www.rhea-db.org/rhea/36175
- Dhrs7b: AKA an acyl/alkyl DHAP reductase; "identified this gene as dhrs7b and renamed the protein PexRAP (for peroxisomal reductase activating PPARγ)" [PMID:28523433]
- ACS: AKA acyl-CoA synthetase; composed of two subunits.
- Gnpat: AKA glyceronephosphate O-acyltransferase
- PE-P: AKA PE-Plasmalogen
- Pex5l: AKA Pex5 long isoform; "While both the long and short Pex5 isoforms recognize PTS1-containing proteins, Pex5L is a co-receptor with Pex7 for the import of PTS2-containing proteins, and its loss results only in impaired PTS2-tagged protein import" [PMID:28523433]. AGPS contains a PTS2 domain (type-2 peroxisomal targeting signal). [PMID:31751594]
- Pex7: AKA peroxisomal import receptor for proteins, including AGPS [PMID:28523433]
- DHAP: aka dihydroxyacetone phosphate
- Far1: AKA fatty acyl-CoA reductase.
- Far2: AKA fatty acyl-CoA reductase.
Literature for components:
- Dhrs7b: PMID 22863804
- Gnpat: PMID 9459311, 9536089
- Arsa: PMID 237979
- Aldh3a2: PMID 25047030
- Ugt8: PMID 10801776
References:
- Han GS et al. (2010) Characterization of the human LPIN1-encoded phosphatidate phosphatase isoforms. J Biol Chem. PMID 20231281
- Yamaguchi S et al. (1975) Deficiency of seminolipid sulphatase activity in brain tissue of metachromatic leucodystrophy. J Neurochem. PMID 237979
- Gallego-García A et al. (2019) A bacterial light response reveals an orphan desaturase for human plasmalogen synthesis. Science. PMID 31604315
- (2025) ACAD10 encodes two orphan enzymes in the ether lipid biosynthetic and salvage pathways 10.1101/2025.09.10.675409.
- Ofman R et al. (1998) Acyl-CoA:dihydroxyacetonephosphate acyltransferase: cloning of the human cDNA and resolution of the molecular basis in rhizomelic chondrodysplasia punctata type 2. Hum Mol Genet. PMID 9536089
- Fujimoto H et al. (2000) Requirement of seminolipid in spermatogenesis revealed by UDP-galactose: Ceramide galactosyltransferase-deficient mice. J Biol Chem. PMID 10801776
- Keller MA et al. (2014) A gatekeeper helix determines the substrate specificity of Sjögren-Larsson Syndrome enzyme fatty aldehyde dehydrogenase. Nat Commun. PMID 25047030
- Ferdinandusse S et al. (2021) An autosomal dominant neurological disorder caused by de novo variants in FAR1 resulting in uncontrolled synthesis of ether lipids. Genet Med. PMID 33239752
- Liu D et al. (2005) Role of dihydroxyacetonephosphate acyltransferase in the biosynthesis of plasmalogens and nonether glycerolipids. J Lipid Res. PMID 15687349
- Thai TP et al. (1997) Ether lipid biosynthesis: isolation and molecular characterization of human dihydroxyacetonephosphate acyltransferase. FEBS Lett. PMID 9459311
- Zomer AW et al. (1993) Ether lipid synthesis: purification and identification of alkyl dihydroxyacetone phosphate synthase from guinea-pig liver. Biochim Biophys Acta. PMID 8399344
- Cheng JB et al. (2004) Mammalian wax biosynthesis. I. Identification of two fatty acyl-Coenzyme A reductases with different substrate specificities and tissue distributions. J Biol Chem. PMID 15220348
- Werner ER et al. (2020) TheTMEM189gene encodes plasmanylethanolamine desaturase which introduces the characteristic vinyl ether double bond into plasmalogens. Proc Natl Acad Sci U S A. PMID 32209662
- John M. Dean et al. (2018) Structural and functional roles of ether lipids Protein Cell.. PMID 28523433
- Irfan J Lodhi et al. (2012) Inhibiting adipose tissue lipogenesis reprograms thermogenesis and PPARγ activation to decrease diet-induced obesity Cell Metab.. PMID 22863804
- Henneberry AL et al. (1999) Cloning and expression of a human choline/ethanolaminephosphotransferase: synthesis of phosphatidylcholine and phosphatidylethanolamine. Biochem J. PMID 10191259
- Wainberg M et al. (2021) A genome-wide atlas of co-essential modules assigns function to uncharacterized genes. Nat Genet. PMID 33859415
- Honke K et al. (1996) Purification and characterization of 3'-phosphoadenosine-5'-phosphosulfate:GalCer sulfotransferase from human renal cancer cells. J Biochem. PMID 8830034